Lanosterol biosynthesis in Camellia sinensis var. sinensis

Class: Terpene metabolism. Proteins placed by automatic annotation (unreviewed entries).

Sub-pathway: lanosterol from farnesyl diphosphate
Step 2 of 3: squalene monooxygenase (EC 1.14.14.17). Genes: TEA_011961 (A0A4S4D3R7), TEA_004145 (A0A4S4D6W8), TEA_002699 (A0A4S4DN56), TEA_010752 (A0A4S4DXV0), TEA_016262 (A0A4S4EWB4), TEA_020239 (A0A4S4F2J1)
  squalene + reduced [NADPH--hemoprotein reductase] + O2 = (S)-2,3-epoxysqualene + oxidized [NADPH--hemoprotein reductase] + H2O + H(+) [RHEA:25282]
